Entner-Doudoroff pathway in Candidatus Methylopumilus planktonicus

Class: Carbohydrate metabolism. Proteins placed by automatic annotation (unreviewed entries).

Member: phosphogluconate dehydratase (EC 4.2.1.12). Genes: edd (BN1208_1051, A0A0D6EWD8)
  6-phospho-D-gluconate = 2-dehydro-3-deoxy-6-phospho-D-gluconate + H2O [RHEA:17277]
